Bacterial secretion system - Ferrimonas balearica
KEGG pathway fbl03070
Organism: Ferrimonas balearica (Prokaryotes > Bacteria > other Gammaproteobacteria > Ferrimonas)
Derived from the reference map by orthology, which does not show that the pathway is active here.
Class: Environmental Information Processing > Membrane transport

## Genes
* Fbal_3287: type I secretion outer membrane protein, TolC family [K12340]
* Fbal_0214: general secretion pathway protein D [K02453]
* Fbal_0213: general secretion pathway protein C [K02452]
* Fbal_0216: general secretion pathway protein F [K02455]
* Fbal_0217: general secretion pathway protein G [K02456]
* Fbal_0218: general secretion pathway protein H [K02457]
* Fbal_0219: general secretion pathway protein I [K02458]
* Fbal_0220: general secretion pathway protein J [K02459]
* Fbal_0221: General secretion pathway protein K [K02460]
* Fbal_0222: general secretion pathway protein L [K02461]
* Fbal_0223: General secretion pathway M protein [K02462]
* Fbal_0215: type II secretion system protein E (GspE) [K02454; EC 7.4.2.8]
* Fbal_2129: protein-export membrane protein SecD [K03072]
* Fbal_2775: protein-export membrane protein SecD [K03072]
* Fbal_2130: protein-export membrane protein SecF [K03074]
* Fbal_2774: protein translocase subunit secF [K03074]
* Fbal_0245: protein translocase subunit secE/sec61 gamma [K03073]
* Fbal_2877: protein translocase subunit secG [K03075]
* Fbal_0289: protein translocase subunit secY/sec61 alpha [K03076]
* Fbal_2776: protein translocase subunit yajC [K03210]
* Fbal_3800: protein translocase subunit yidC [K03217]
* Fbal_0355: protein translocase subunit secA [K03070; EC 7.4.2.8]
* Fbal_3764: signal recognition particle-docking protein FtsY [K03110]
* Fbal_3754: protein translocase subunit secB [K03071]
* Fbal_0738: signal recognition particle subunit FFH/SRP54 (srp54) [K03106; EC 3.6.5.4]
* Fbal_3550: twin-arginine translocation protein, TatA/E family subunit [K03116]
* Fbal_3551: twin-arginine translocation protein, TatB subunit [K03117]
* Fbal_3552: Sec-independent protein translocase TatC [K03118]
